Pathway: Caffeine metabolism - Pangasianodon hypophthalmus (striped catfish)
KEGG pathway phyp00232
Organism: Pangasianodon hypophthalmus (striped catfish) (Eukaryotes > Animals > Fishes > Siluriformes)
Genes are placed on KEGG's reference pathway by orthology. The organism may not use every step.
Class: Metabolism > Biosynthesis of other secondary metabolites

## Reactions
* 1-Methylxanthine => 1-Methyluric acid. 1-Methylxanthine + H2O + Oxygen <=> 1-Methyluric acid + Hydrogen peroxide (R07942, EC 1.17.3.2). Catalysed by xanthine dehydrogenase/oxidase: xdh (113533982).
* 1,3,7-Trimethyluric acid => 3,6,8-Trimethylallantoin. 1,3,7-Trimethyluric acid + Oxygen + 2 H2O <=> 3,6,8-Trimethylallantoin + CO2 + Hydrogen peroxide (R07981, EC 1.7.3.3). Catalysed by urate oxidase: uox (113529137).
* 1,7-Dimethylxanthine <=> 5-Acetylamino-6-formylamino-3-methyluracil (R07940, EC 2.3.1.5). Catalysed by arylamine N-acetyltransferase: 113540997, 113540999.
* 1,7-Dimethylxanthine => 1,7-Dimethyluric acid. 1,7-Dimethylxanthine + Oxygen + H2O <=> 1,7-Dimethyluric acid + Hydrogen peroxide (R07977, EC 1.17.3.2). Catalysed by xanthine dehydrogenase/oxidase: xdh.
* Theobromine => 3,7-Dimethyluric acid. Theobromine + H2O + Oxygen <=> 3,7-Dimethyluric acid + Hydrogen peroxide (R07978, EC 1.17.3.2). Catalysed by xanthine dehydrogenase/oxidase: xdh.
* 7-Methylxanthine => 7-Methyluric acid. 7-Methylxanthine + Oxygen + H2O <=> 7-Methyluric acid + Hydrogen peroxide (R07979, EC 1.17.3.2). Catalysed by xanthine dehydrogenase/oxidase: xdh.
